Photosynthesis > photophosphorylation > ATP synthase complex > membrane CF0 subcomplex > subunit b
Daucus carota, MapMan bin assignment (PLAZA 5.0)

Identifier: 1.1.9.1.2
Parent bin: Photosynthesis > photophosphorylation > ATP synthase complex > membrane CF0 subcomplex

Genes assigned to this bin (1):
- DCAR_032470
